754.3 (emmamglass/ProbioticsAndWomensHealth): Folate biosynthesis
Organism: Pasteurella dagmatis
17 reactions and 16 genes.
The model file names no subsystems; reactions are grouped by the subsystem or pathway that their identifiers have in BiGG, VMH, KEGG or MetaCyc, so a group may be only a fragment of its pathway.
Gene identifiers with a prefix, such as fva:FV113G1_34140, appear to be sequence matches in KEGG and can belong to other species.

1. Gtp 8,9-Hydrolase (rxn00302_c), EC 3.5.4.16
   H2O + GTP -> Formamidopyrimidine nucleoside triphosphate + H+  (cytosol)
   Genes: pdag:4362423_00707 or fva:FV113G1_34140

2. Formamidopyrimidine Nucleoside Triphosphate Amidohydrolase (rxn03419_c), EC 3.5.4.16
   H2O + Formamidopyrimidine nucleoside triphosphate <-> 2,5-Diaminopyrimidine nucleoside triphosphate + Formate + H+  (cytosol)
   Genes: pdag:4362423_00707 or fva:FV113G1_34140

3. 2,5-Diaminopyrimidine Nucleoside Triphosphate Mutase (rxn03421_c), EC 3.5.4.16
   2,5-Diaminopyrimidine nucleoside triphosphate <-> 2,5-Diamino-6-(5'-triphosphoryl-3',4'-trihydroxy-2'-oxopentyl)- amino-4-oxopyrimidine  (cytosol)
   Genes: pdag:4362423_00707 or fva:FV113G1_34140

4. 2-Amino-4-Hydroxy-6-(Erythro-1,2,3-Trihydroxypropyl) Dihydropteridine Triphosphate Hydrolase (rxn03174_c), EC 3.5.4.16
   2,5-Diamino-6-(5'-triphosphoryl-3',4'-trihydroxy-2'-oxopentyl)- amino-4-oxopyrimidine -> 7,8-Dihydroneopterin 3'-triphosphate + H2O  (cytosol)
   Genes: pdag:4362423_00707 or fva:FV113G1_34140

5. Dihydroneopterin triphosphate pyrophosphatase (rxn03173_c), EC 3.6.1.-, 3.6.1.67
   H2O + 7,8-Dihydroneopterin 3'-triphosphate -> Dihydroneopterin phosphate + PPi + H+  (cytosol)
   Genes: pdag:4362423_00133

6. 2-Amino-4-Hydroxy-6-(Erythro-1,2,3-Trihydroxypropyl) Dihydropteridine Triphosphate Lyase (rxn02986_c), EC 4.2.3.12
   7,8-Dihydroneopterin 3'-triphosphate <-> Triphosphate + 6-Pyruvoyltetrahydropterin  (cytosol)
   Genes: pdag:4362423_01165

7. 7,8-Dihydroneopterin 3'-Triphosphate Acetaldehyde-Lyase (6-Carboxy-5,6,7,8-Tetrahydropterin And Triphosphate-Forming) (rxn16806_c), EC 4.1.2.50
   H2O + 7,8-Dihydroneopterin 3'-triphosphate <-> 2-amino-4-oxo-3,4,5,6,7,8-hexahydropteridine-6-carboxylate + H+ + Acetaldehyde + Triphosphate  (cytosol)
   Genes: pdag:4362423_01165

8. 2-Amino-4-Hydroxy-6-(Erythro-1,2,3-Trihydroxypropyl) Dihydropteridine Triphosphate Phosphohydrolase (Alkaline Optimum) (rxn03167_c), EC 3.1.3.1
   3 H2O + 7,8-Dihydroneopterin 3'-triphosphate -> Dihydroneopterin + 3 Phosphate + 2 H+  (cytosol)
   Genes: llm:llmg_1854

9. Dihydroneopterin Aldolase (rxn30368_c), EC 4.1.2.25
   Dihydroneopterin <-> Glycolaldehyde + 6-hydroxymethyl dihydropterin  (cytosol)
   Genes: pdag:4362423_02056

10. 2-Amino-4-hydroxy-6-hydroxymethyl-7,8-dihydropteridine:4- (rxn30369_c), EC 2.5.1.15
   6-hydroxymethyl dihydropterin + ABEE <-> H2O + Dihydropteroate  (cytosol)
   Genes: pdag:4362423_00666

11. 7,8-dihydrofolate synthetase (rxn19488_c), EC 6.3.2.12, 6.3.2.17
   ATP + L-Glutamate + Dihydropteroate -> ADP + Phosphate + H+ + Dihydrofolate  (cytosol)
   Genes: pdag:4362423_00772

12. 2-amino-4-hydroxy-6-hydroxymethyldihydropteridine diphosphokinase (rxn30396_c), EC 2.7.6.3
   ATP + 6-hydroxymethyl dihydropterin <-> AMP + 2 H+ + 2-Amino-4-hydroxy-6-hydroxymethyl-7-8-dihydropteridinediphosphate  (cytosol)
   Genes: pdag:4362423_01059

13. (2-amino-4-hydroxy-7,8-dihydropteridin-6-yl)methyl-diphosphate:4-aminobenzoate 2-amino-4-hydroxydihydropteridine-6-methenyltransferase (rxn30380_c), EC 2.5.1.15
   ABEE + 2-Amino-4-hydroxy-6-hydroxymethyl-7-8-dihydropteridinediphosphate -> Dihydropteroate + PPi  (cytosol)
   Genes: pdag:4362423_00666

14. Molybdenum Cofactor Biosynthesis Protein 1 (rxn24829_c), EC 4.1.99.18
   H2O + GTP -> 8-amino-2,12,12-trihydroxy-4,4a,5a,6,9,10,11,11a,12,12a-decahydro-[1,3,2]dioxaphosphinino[4',5':5,6]pyrano[3,2-g]pteridine 2-oxide + PPi + H+  (cytosol)
   Genes: mtuh:I917_06110 or pmu:PM0625

15. 7-carboxy-7-carbaguanine:ammonia ligase (ADP-forming) (rxn16824_c), EC 6.3.4.20
   2-amino-4-oxo-4,7-dihydro-3H-pyrrolo[2,3-d]pyrimidine-5-carboxylate + ATP + NH3 -> 7-Cyano-7-deazaguanine + H2O + ADP + Phosphate + H+  (cytosol)
   Genes: pdag:4362423_01164

16. Aminodeoxychorismate Synthase (rxn20499_c), EC 2.6.1.85
   L-Glutamine + Chorismate <-> ADC + L-Glutamate  (cytosol)
   Genes: rha:RHA1_ro06665 or pdag:4362423_01770 or pdag:4362423_01771

17. Aminodeoxychorismate Lyase (rxn19071_c), EC 4.1.3.38
   ADC -> Pyruvate + H+ + ABEE  (cytosol)
   Genes: pdag:4362423_01769

Genes: pdag:4362423_00707, fva:FV113G1_34140, pdag:4362423_00133, pdag:4362423_01165, mtuh:I917_06110, pmu:PM0625, pdag:4362423_01164, llm:llmg_1854, rha:RHA1_ro06665, pdag:4362423_01770, pdag:4362423_01771, pdag:4362423_00666, pdag:4362423_01059, pdag:4362423_00772, pdag:4362423_01769, pdag:4362423_02056